Membrane Lipid Metabolism in Leptospira alexanderi serovar Manhao 3 str L 60
Subsystem of EMBL GEMs Leptospira alexanderi serovar Manhao 3 str L 60, a genome-scale metabolic model of Leptospira alexanderi serovar Manhao 3 str L 60. It holds 53 reactions and 20 genes.
The model file names no subsystems; reactions are grouped by the subsystem or pathway that their identifiers have in BiGG, VMH, KEGG or MetaCyc, so a group may be only a fragment of its pathway.

1. Acyl-CoA dehydrogenase (butanoyl-CoA) (ACOAD1f), EC 1.3.99.3
   Butanoyl-CoA + FAD ⇌ Crotonoyl-CoA + FADH2  (cytosol)
   Genes: WP_010576637.1 or WP_010576689.1 or WP_010577297.1 or WP_010577668.1 or WP_010578885.1 or WP_010579136.1

2. 3-hydroxyacyl-CoA dehydratase (3-hydroxybutanoyl-CoA) (ECOAH1), EC 4.2.1.55
   (S)-3-Hydroxybutanoyl-CoA ⇌ Crotonoyl-CoA + H2O  (cytosol)
   Genes: WP_010577375.1 or WP_010577528.1 or WP_010577815.1 or WP_010578643.1 or WP_010578652.1

3. Acyl-CoA dehydrogenase (hexanoyl-CoA) (ACOAD2f), EC 1.3.99.3
   FAD + Hexanoyl-CoA (n-C6:0CoA) ⇌ FADH2 + Trans-Hex-2-enoyl-CoA  (cytosol)
   Genes: WP_010576637.1 or WP_010576689.1 or WP_010577297.1 or WP_010577668.1 or WP_010578885.1 or WP_010579136.1

4. 3-hydroxyacyl-CoA dehydratase (3-hydroxyhexanoyl-CoA) (ECOAH2), EC 4.2.1.74
   (S)-3-Hydroxyhexanoyl-CoA ⇌ H2O + Trans-Hex-2-enoyl-CoA  (cytosol)
   Genes: WP_010577375.1 or WP_010577528.1 or WP_010577815.1 or WP_010578643.1 or WP_010578652.1 or WP_020984150.1

5. Acyl-CoA dehydrogenase (octanoyl-CoA) (ACOAD3f), EC 1.3.99.3
   FAD + Octanoyl-CoA (n-C8:0CoA) ⇌ FADH2 + Trans-Oct-2-enoyl-CoA  (cytosol)
   Genes: WP_010576637.1 or WP_010576689.1 or WP_010577297.1 or WP_010577668.1 or WP_010578885.1 or WP_010579136.1

6. 3-hydroxyacyl-CoA dehydratase (3-hydroxyoctanoyl-CoA) (ECOAH3), EC 4.2.1.74
   (S)-3-Hydroxyoctanoyl-CoA ⇌ H2O + Trans-Oct-2-enoyl-CoA  (cytosol)
   Genes: WP_010577375.1 or WP_010577528.1 or WP_010577815.1 or WP_010578643.1 or WP_010578652.1 or WP_020984150.1

7. Acyl-CoA dehydrogenase (dodecanoyl-CoA) (ACOAD5f), EC 1.3.99.3
   Dodecanoyl-CoA (n-C12:0CoA) + FAD → Trans-Dodec-2-enoyl-CoA + FADH2  (cytosol)
   Genes: WP_010576637.1 or WP_010576689.1 or WP_010577297.1 or WP_010577668.1 or WP_010578885.1 or WP_010579136.1

8. 3-hydroxyacyl-CoA dehydratase (3-hydroxydodecanoyl-CoA) (ECOAH5), EC 4.2.1.74
   (S)-3-Hydroxydodecanoyl-CoA ⇌ Trans-Dodec-2-enoyl-CoA + H2O  (cytosol)
   Genes: WP_010577528.1 or WP_010577815.1 or WP_010578643.1 or WP_010578652.1

9. Acyl-CoA dehydrogenase (tetradecanoyl-CoA) (ACOAD6f), EC 1.3.99.3
   FAD + Tetradecanoyl-CoA (n-C14:0CoA) ⇌ FADH2 + Trans-Tetradec-2-enoyl-CoA  (cytosol)
   Genes: WP_010576637.1 or WP_010576689.1 or WP_010577297.1 or WP_010577668.1 or WP_010578885.1 or WP_010579136.1

10. 3-cis-2-trans-enoyl-CoA isomerase (CTECOAI6), EC 5.3.3.8
   Tetradecenoyl-CoA (n-C14:1CoA) ⇌ Trans-Tetradec-2-enoyl-CoA  (cytosol)
   Genes: WP_010577815.1 or WP_010578643.1 or WP_010578652.1 or WP_010579031.1

11. 3-hydroxyacyl-CoA dehydratase (3-hydroxytetradecanoyl-CoA) (ECOAH6), EC 4.2.1.74
   (S)-3-Hydroxytetradecanoyl-CoA ⇌ H2O + Trans-Tetradec-2-enoyl-CoA  (cytosol)
   Genes: WP_010577375.1 or WP_010577528.1 or WP_010577815.1 or WP_010578643.1 or WP_010578652.1 or WP_020984150.1

12. Acyl-CoA dehydrogenase (octadecanoyl-CoA) (ACOAD8f)
   FAD + Stearoyl-CoA (n-C18:0CoA) ⇌ FADH2 + Trans-Octadec-2-enoyl-CoA  (cytosol)
   Genes: WP_010576637.1 or WP_010576689.1 or WP_010577297.1 or WP_010577668.1 or WP_010578885.1 or WP_010579136.1

13. 3-cis-2-trans-enoyl-CoA isomerase (CTECOAI8), EC 5.3.3.8
   Octadecenoyl-CoA (n-C18:1CoA) ⇌ Trans-Octadec-2-enoyl-CoA  (cytosol)
   Genes: WP_010577815.1 or WP_010578643.1 or WP_010578652.1 or WP_010579031.1

14. 3-hydroxyacyl-CoA dehydratase (3-hydroxyoctadecanoyl-CoA) (ECOAH8), EC 4.2.1.134
   (S)-3-Hydroxyoctadecanoyl-CoA ⇌ H2O + Trans-Octadec-2-enoyl-CoA  (cytosol)
   Genes: WP_010577815.1 or WP_010578643.1 or WP_010578652.1

15. 3-cis-2-trans-enoyl-CoA isomerase (CTECOAI7), EC 5.3.3.8
   Hexadecenoyl-CoA (n-C16:1CoA) ⇌ Trans-Hexadec-2-enoyl-CoA  (cytosol)
   Genes: WP_010577815.1 or WP_010578643.1 or WP_010578652.1 or WP_010579031.1

16. Acyl-CoA dehydrogenase (hexadecanoyl-CoA) (ACOAD7f), EC 1.3.99.3
   FAD + Palmitoyl-CoA (n-C16:0CoA) ⇌ FADH2 + Trans-Hexadec-2-enoyl-CoA  (cytosol)
   Genes: WP_010576637.1 or WP_010576689.1 or WP_010577297.1 or WP_010577668.1 or WP_010578885.1 or WP_010579136.1

17. 3-hydroxyacyl-CoA dehydratase (3-hydroxyhexadecanoyl-CoA) (ECOAH7), EC 4.2.1.74
   (S)-3-Hydroxyhexadecanoyl-CoA ⇌ H2O + Trans-Hexadec-2-enoyl-CoA  (cytosol)
   Genes: WP_010577375.1 or WP_010577528.1 or WP_010577815.1 or WP_010578643.1 or WP_010578652.1 or WP_020984150.1

18. 3-hydroxyacyl-CoA dehydrogenase (3-oxooctadecanoyl-CoA) (HACD8i), EC 1.1.1.35
   (S)-3-Hydroxyoctadecanoyl-CoA + NAD+ → 3-Oxooctadecanoyl-CoA + H+ + NADH  (cytosol)
   Genes: WP_010579031.1

19. Acetyl-CoA acyltransferase (hexadecanoyl-CoA), (r) (ACACT8r)
   3-Oxooctadecanoyl-CoA + CoA ⇌ Acetyl-CoA + Palmitoyl-CoA (n-C16:0CoA)  (cytosol)
   Genes: WP_010578808.1 or WP_020985122.1

20. Acetyl-CoA C-acetyltransferase (ACACT1r), EC 2.3.1.9
   2 Acetyl-CoA ⇌ Acetoacetyl-CoA + CoA  (cytosol)
   Genes: WP_010576624.1 or WP_010577529.1 or WP_010578808.1 or WP_020985122.1

21. 3-hydroxyacyl-CoA dehydrogenase (acetoacetyl-CoA) (HACD1), EC 1.1.1.35
   Acetoacetyl-CoA + H+ + NADH ⇌ (S)-3-Hydroxybutanoyl-CoA + NAD+  (cytosol)
   Genes: WP_010577528.1

22. 3-hydroxyacyl-CoA dehydrogenase (acetoacetyl-CoA) (HACD1i), EC 1.1.1.35
   (S)-3-Hydroxybutanoyl-CoA + NAD+ → Acetoacetyl-CoA + H+ + NADH  (cytosol)
   Genes: WP_010579031.1

23. Acetyl-CoA C-acyltransferase (butanoyl-CoA) (r) (ACACT2r), EC 2.3.1.9
   Acetyl-CoA + Butanoyl-CoA ⇌ 3-Oxohexanoyl-CoA + CoA  (cytosol)
   Genes: WP_010576624.1 or WP_010578808.1 or WP_020985122.1

24. 3-hydroxyacyl-CoA dehydrogenase (3-oxohexanoyl-CoA) (HACD2), EC 1.1.1.35
   3-Oxohexanoyl-CoA + H+ + NADH ⇌ (S)-3-Hydroxyhexanoyl-CoA + NAD+  (cytosol)
   Genes: WP_010577528.1

25. 3-hydroxyacyl-CoA dehydrogenase (3-oxohexanoyl-CoA) (HACD2i), EC 1.1.1.35
   (S)-3-Hydroxyhexanoyl-CoA + NAD+ → 3-Oxohexanoyl-CoA + H+ + NADH  (cytosol)
   Genes: WP_010579031.1

26. Acetyl-CoA C-acyltransferase (hexanoyl-CoA) (r) (ACACT3r), EC 2.3.1.9
   Acetyl-CoA + Hexanoyl-CoA (n-C6:0CoA) ⇌ 3-Oxooctanoyl-CoA + CoA  (cytosol)
   Genes: WP_010578808.1 or WP_020985122.1

27. 3-hydroxyacyl-CoA dehydrogenase (3-oxooctanoyl-CoA) (HACD3), EC 1.1.1.35
   3-Oxooctanoyl-CoA + H+ + NADH ⇌ (S)-3-Hydroxyoctanoyl-CoA + NAD+  (cytosol)
   Genes: WP_010577528.1

28. 3-hydroxyacyl-CoA dehydrogenase (3-oxooctanoyl-CoA) (HACD3i), EC 1.1.1.35
   (S)-3-Hydroxyoctanoyl-CoA + NAD+ → 3-Oxooctanoyl-CoA + H+ + NADH  (cytosol)
   Genes: WP_010579031.1

29. Acetyl-CoA C-acyltransferase (octanoyl-CoA) (r) (ACACT4r), EC 2.3.1.9
   Acetyl-CoA + Octanoyl-CoA (n-C8:0CoA) ⇌ 3-Oxodecanoyl-CoA + CoA  (cytosol)
   Genes: WP_010578808.1 or WP_020985122.1

30. 3-hydroxyacyl-CoA dehydrogenase (3-oxodecanoyl-CoA) (HACD4), EC 1.1.1.35
   3-Oxodecanoyl-CoA + H+ + NADH ⇌ (S)-3-Hydroxydecanoyl-CoA + NAD+  (cytosol)
   Genes: WP_010577528.1

31. 3-hydroxyacyl-CoA dehydratase (3-hydroxydecanoyl-CoA) (ECOAH4), EC 4.2.1.74
   (S)-3-Hydroxydecanoyl-CoA ⇌ Trans-Dec-2-enoyl-CoA + H2O  (cytosol)
   Genes: WP_010577375.1 or WP_010577528.1 or WP_010577815.1 or WP_010578643.1 or WP_010578652.1 or WP_020984150.1

32. Acyl-CoA dehydrogenase (decanoyl-CoA) (ACOAD4f), EC 1.3.99.3
   Decanoyl-CoA (n-C10:0CoA) + FAD ⇌ Trans-Dec-2-enoyl-CoA + FADH2  (cytosol)
   Genes: WP_010576637.1 or WP_010576689.1 or WP_010577297.1 or WP_010577668.1 or WP_010578885.1 or WP_010579136.1

33. 3-hydroxyacyl-CoA dehydrogenase (3-oxodecanoyl-CoA) (HACD4i), EC 1.1.1.35
   (S)-3-Hydroxydecanoyl-CoA + NAD+ → 3-Oxodecanoyl-CoA + H+ + NADH  (cytosol)
   Genes: WP_010579031.1

34. Acetyl-CoA C-acyltransferase (dodecanoyl-CoA) (r) (ACACT6r), EC 2.3.1.9
   Acetyl-CoA + Dodecanoyl-CoA (n-C12:0CoA) ⇌ 3-Oxotetradecanoyl-CoA + CoA  (cytosol)
   Genes: WP_010578808.1 or WP_020985122.1

35. 3-hydroxyacyl-CoA dehydrogenase (3-oxotetradecanoyl-CoA) (HACD6), EC 1.1.1.35
   3-Oxotetradecanoyl-CoA + H+ + NADH ⇌ (S)-3-Hydroxytetradecanoyl-CoA + NAD+  (cytosol)
   Genes: WP_010577528.1

36. 3-hydroxyacyl-CoA dehydrogenase (3-oxotetradecanoyl-CoA) (HACD6i), EC 1.1.1.35
   (S)-3-Hydroxytetradecanoyl-CoA + NAD+ → 3-Oxotetradecanoyl-CoA + H+ + NADH  (cytosol)
   Genes: WP_010579031.1

37. Acetyl-CoA C-acyltransferase (tetradecanoyl-CoA) (r) (ACACT7r), EC 2.3.1.9
   Acetyl-CoA + Tetradecanoyl-CoA (n-C14:0CoA) ⇌ 3-Oxohexadecanoyl-CoA + CoA  (cytosol)
   Genes: WP_010578808.1 or WP_020985122.1

38. 3-hydroxyacyl-CoA dehydrogenase (3-oxohexadecanoyl-CoA) (HACD7), EC 1.1.1.35
   3-Oxohexadecanoyl-CoA + H+ + NADH ⇌ (S)-3-Hydroxyhexadecanoyl-CoA + NAD+  (cytosol)
   Genes: WP_010577528.1

39. 3-hydroxyacyl-CoA dehydrogenase (3-oxohexadecanoyl-CoA) (HACD7i), EC 1.1.1.35
   (S)-3-Hydroxyhexadecanoyl-CoA + NAD+ → 3-Oxohexadecanoyl-CoA + H+ + NADH  (cytosol)
   Genes: WP_010579031.1

40. Acetyl-CoA carboxylase (ACCOAC), EC 6.4.1.2
   Acetyl-CoA + ATP + Bicarbonate → ADP + H+ + Malonyl-CoA + Phosphate  (cytosol)

41. Malonyl-CoA-ACP transacylase (MCOATA), EC 2.3.1.86
   Acyl carrier protein + Malonyl-CoA ⇌ CoA + Malonyl-[acyl-carrier protein]  (cytosol)

42. Fatty acid biosynthesis (n-C12:0) (C120SN)
   Acetoacetyl-ACP + 14 H+ + 4 Malonyl-[acyl-carrier protein] + 10 NADPH → 4 Acyl carrier protein + 4 CO2 + Dodecanoyl-ACP (n-C12:0ACP) + 5 H2O + 10 NADP+  (cytosol)

43. Acetyl-CoA ACP transacylase (ACOATA), EC 2.3.1.86
   Acyl carrier protein + Acetyl-CoA ⇌ Acetyl-ACP + CoA  (cytosol)
   Genes: WP_020983867.1 or (WP_000753030.1 and WP_020983867.1)

44. Beta-ketoacyl-ACP synthase (KAS14), EC 2.3.1.86
   Acetyl-ACP + H+ + Malonyl-[acyl-carrier protein] → Acyl carrier protein + Acetoacetyl-ACP + CO2  (cytosol)
   Genes: WP_020983867.1

45. Fatty acid biosynthesis (n-C14:0) (C140SN)
   Acetoacetyl-ACP + 17 H+ + 5 Malonyl-[acyl-carrier protein] + 12 NADPH → 5 Acyl carrier protein + 5 CO2 + 6 H2O + Myristoyl-ACP (n-C14:0ACP) + 12 NADP+  (cytosol)

46. Fatty acid biosynthesis (n-C14:1) (C141SN)
   Acetoacetyl-ACP + 16 H+ + 5 Malonyl-[acyl-carrier protein] + 11 NADPH → 5 Acyl carrier protein + 5 CO2 + 6 H2O + 11 NADP+ + Cis-tetradec-7-enoyl-[acyl-carrier protein] (n-C14:1)  (cytosol)

47. Beta-ketoacyl-ACP synthase (2) (KAS15), EC 2.3.1.180
   Acetyl-CoA + H+ + Malonyl-[acyl-carrier protein] → Acetoacetyl-ACP + CO2 + CoA  (cytosol)
   Genes: WP_020983867.1

48. Malonyl-ACP decarboxylase (MACPD), EC 4.1.1.87
   H+ + Malonyl-[acyl-carrier protein] → Acetyl-ACP + CO2  (cytosol)
   Genes: WP_020983867.1

49. Acetyl-CoA C-acyltransferase (decanoyl-CoA) (r) (ACACT5r), EC 2.3.1.9
   3-Oxododecanoyl-CoA + CoA → Acetyl-CoA + Decanoyl-CoA (n-C10:0CoA)  (cytosol)
   Genes: WP_010578808.1 or WP_020985122.1

50. CDP-Diacylglycerol pyrophostatase (Ecoli) (CDAPPA_EC)
   H2O + 0.02 CDPdiacylglycerol (E coli) → CMP + 2 H+ + 0.02 Phosphatidate (E.coli)  (cytosol)

51. CDP-Diacylglycerol synthetase (Ecoli) (DASYN_EC)
   CTP + H+ + 0.02 Phosphatidate (E.coli) ⇌ Diphosphate + 0.02 CDPdiacylglycerol (E coli)  (cytosol)
   Genes: WP_020984091.1

52. 3-hydroxyacyl-CoA dehydrogenase (3-oxododecanoyl-CoA) (HACD5), EC 1.1.1.35
   3-Oxododecanoyl-CoA + H+ + NADH ⇌ (S)-3-Hydroxydodecanoyl-CoA + NAD+  (cytosol)
   Genes: WP_010577528.1

53. 3-hydroxyacyl-CoA dehydrogenase (3-oxododecanoyl-CoA) (HACD5i), EC 1.1.1.35
   (S)-3-Hydroxydodecanoyl-CoA + NAD+ → 3-Oxododecanoyl-CoA + H+ + NADH  (cytosol)
   Genes: WP_010579031.1

Genes: WP_010576624.1, WP_010577529.1, WP_010578808.1, WP_020985122.1, WP_010576637.1, WP_010576689.1, WP_010577297.1, WP_010577668.1, WP_010578885.1, WP_010579136.1, WP_020983867.1, WP_000753030.1, WP_010577815.1, WP_010578643.1, WP_010578652.1, WP_010579031.1, WP_020984091.1, WP_010577375.1, WP_010577528.1, WP_020984150.1